Entner-Doudoroff pathway in Caldinitratiruptor microaerophilus JCM 16183

Genome GCF_025999835.1 (Clostridia); 1 of 1 orthologous groups present.

- Eda, 2-keto-3-deoxy-6-phosphogluconate aldolase (COG0800; EC 4.1.2.14): caldi_RS08850 (WP_319951740.1, 237 aa)
